Tetrahydrofolate interconversion in Jeotgalicoccus meleagridis

Class: One-carbon metabolism. Proteins placed by automatic annotation (unreviewed entries).

Member: glycine hydroxymethyltransferase (EC 2.1.2.1). Genes: glyA (JEODO184_00525, A0A6V7R853)
  (6R)-5,10-methylene-5,6,7,8-tetrahydrofolate + glycine + H2O = (6S)-5,6,7,8-tetrahydrofolate + L-serine [RHEA:15481]
Member: formate--tetrahydrofolate ligase (EC 6.3.4.3). Genes: fhs (JEODO184_01000, A0A6V7RFC1)
  (6S)-5,6,7,8-tetrahydrofolate + formate + ATP = (6R)-10-formyltetrahydrofolate + ADP + phosphate [RHEA:20221]
Member: methenyltetrahydrofolate cyclohydrolase (EC 3.5.4.9); methylenetetrahydrofolate dehydrogenase (NADP(+)) (EC 1.5.1.5). Genes: folD_1 (JEODO184_00841, A0A6V7RE65), folD_2 (JEODO184_01722, A0A6V7RNJ9)
  (6R)-5,10-methenyltetrahydrofolate + H2O = (6R)-10-formyltetrahydrofolate + H(+) [RHEA:23700]
  (6R)-5,10-methylene-5,6,7,8-tetrahydrofolate + NADP(+) = (6R)-5,10-methenyltetrahydrofolate + NADPH [RHEA:22812]
